Organism: Nocardia ninae NBRC 108245. Proteins placed by automatic annotation (unreviewed entries).

Member: N-acetylmuramic acid 6-phosphate etherase (EC 4.2.1.126). Genes: murQ (NN4_69880, A0A511MPD2)
  N-acetyl-D-muramate 6-phosphate + H2O = N-acetyl-D-glucosamine 6-phosphate + (R)-lactate [RHEA:26410]

Pathway: N-acetylmuramate degradation (amino-sugar metabolism) in Nocardia ninae NBRC 108245.
